Carbohydrate-active enzymes of one genome, by CAZy family (locus or protein name [GenBank protein]).
Glycoside Hydrolases (GH) in 16 proteins; GlycosylTransferases (GT) in 19 proteins; Polysaccharide Lyases (PL) in 1 proteins; Carbohydrate Esterases (CE) in 2 proteins; Carbohydrate-Binding Modules (CBM) in 4 proteins

GH1 (2): SaurJH1_0257 [ABR51119.1]; SaurJH1_2259 [ABR53087.1]
GH13 (2): SaurJH1_0509 [ABR51367.1]; SaurJH1_1595 [ABR52444.1]
GH32 (1): SaurJH1_2114 [ABR52943.1]
GH73 (6): SaurJH1_0372 [ABR51234.1]; SaurJH1_0927 [ABR51783.1]; SaurJH1_1135 [ABR51989.1]; SaurJH1_1862 [ABR52706.1]; SaurJH1_2373 [ABR53198.1]; SaurJH1_2724 [ABR53546.1]
GH170 (1): SaurJH1_0180 [ABR51042.1]
GHnc (4): SaurJH1_1091 [ABR51947.1]; SaurJH1_2646 [ABR53468.1]; SaurJH1_2170 [ABR52999.1]; SaurJH1_2046 [ABR52876.1]
GT2 (5): SaurJH1_0249 [ABR51111.1]; SaurJH1_0678 [ABR51535.1]; SaurJH1_0744 [ABR51600.1]; SaurJH1_2639 [ABR53462.1]; SaurJH1_2747 [ABR53569.1]
GT4 (7): SaurJH1_0121 [ABR50983.1]; SaurJH1_0148 [ABR51010.1]; SaurJH1_0151 [ABR51013.1]; SaurJH1_0601 [ABR51459.1]; SaurJH1_0602 [ABR51460.1]; SaurJH1_1546 [ABR52395.1]; SaurJH1_2728 [ABR53550.1]
GT8 (1): SaurJH1_2727 [ABR53549.1]
GT26 (1): SaurJH1_0674 [ABR51531.1]
GT28 (2): SaurJH1_1034 [ABR51890.1]; SaurJH1_1507 [ABR52356.1]
GT51 (3): SaurJH1_1538 [ABR52387.1]; SaurJH1_1820 [ABR52664.1]; SaurJH1_1962 [ABR52796.1]
PL8 (1): SaurJH1_2271 [ABR53099.1]
CE4 (1): SaurJH1_2749 [ABR53571.1]
CE9 (1): SaurJH1_0741 [ABR51597.1]
CBM50 (2): SaurJH1_1331 [ABR52184.1]; SaurJH1_0102 [ABR50964.1]
CBM50+CBM50 (1): SaurJH1_0704 [ABR51561.1]
CBM50+CBM50+CBM50 (1): SaurJH1_0499 [ABR51357.1]

Name of this entry: Staphylococcus aureus subsp. aureus JH1.